L-phenylalanine biosynthesis in Ktedonobacter racemifer DSM 44963

Class: Amino-acid biosynthesis. Proteins placed by automatic annotation (unreviewed entries).

Sub-pathway: phenylpyruvate from prephenate
Step 1 of 1: prephenate dehydratase (EC 4.2.1.51). Genes: Krac_11316 (D6TJZ1), Krac_1748 (D6U369)
  prephenate + H(+) = 3-phenylpyruvate + CO2 + H2O [RHEA:21648]

Not placed at a step:
Other members. Genes: Krac_1441 (D6U1S9)
